Organism: Trifolium pratense
Source: PlantRegMap
Method: promoter motif matches that lie in conserved elements or pass the FunTFBS conservation filter

Targets with a functional binding site (FunTFBS) (52):
Tp57577_TGAC_v2_gene14730, Tp57577_TGAC_v2_gene17602, Tp57577_TGAC_v2_gene26630, Tp57577_TGAC_v2_gene2236, Tp57577_TGAC_v2_gene13385, Tp57577_TGAC_v2_gene23350, Tp57577_TGAC_v2_gene29760, Tp57577_TGAC_v2_gene21464, Tp57577_TGAC_v2_gene6838, Tp57577_TGAC_v2_gene37967, Tp57577_TGAC_v2_gene34449, Tp57577_TGAC_v2_gene31026, Tp57577_TGAC_v2_gene33435, Tp57577_TGAC_v2_gene6113, Tp57577_TGAC_v2_gene6662, Tp57577_TGAC_v2_gene2915, Tp57577_TGAC_v2_gene10485, Tp57577_TGAC_v2_gene4569, Tp57577_TGAC_v2_gene38030, Tp57577_TGAC_v2_gene38260, Tp57577_TGAC_v2_gene36827, Tp57577_TGAC_v2_gene15070, Tp57577_TGAC_v2_gene1194, Tp57577_TGAC_v2_gene11999, Tp57577_TGAC_v2_gene25112,
Tp57577_TGAC_v2_gene38701, Tp57577_TGAC_v2_gene11810, Tp57577_TGAC_v2_gene37249, Tp57577_TGAC_v2_gene38352, Tp57577_TGAC_v2_gene13831, Tp57577_TGAC_v2_gene5722, Tp57577_TGAC_v2_gene8414, Tp57577_TGAC_v2_gene24115, Tp57577_TGAC_v2_gene21055, Tp57577_TGAC_v2_gene24962, Tp57577_TGAC_v2_gene25910, Tp57577_TGAC_v2_gene36914, Tp57577_TGAC_v2_gene11247, Tp57577_TGAC_v2_gene20030, Tp57577_TGAC_v2_gene1028, Tp57577_TGAC_v2_gene5444, Tp57577_TGAC_v2_gene29253, Tp57577_TGAC_v2_gene18807, Tp57577_TGAC_v2_gene13569, Tp57577_TGAC_v2_gene16781, Tp57577_TGAC_v2_gene28450, Tp57577_TGAC_v2_gene16307, Tp57577_TGAC_v2_gene16426, Tp57577_TGAC_v2_gene18183, Tp57577_TGAC_v2_gene11239,
Tp57577_TGAC_v2_gene7824, Tp57577_TGAC_v2_gene14094

Targets with a motif in a conserved element (83):
Tp57577_TGAC_v2_gene10007, Tp57577_TGAC_v2_gene10071, Tp57577_TGAC_v2_gene10156, Tp57577_TGAC_v2_gene10269, Tp57577_TGAC_v2_gene11244, Tp57577_TGAC_v2_gene11806, Tp57577_TGAC_v2_gene12108, Tp57577_TGAC_v2_gene12273, Tp57577_TGAC_v2_gene12424, Tp57577_TGAC_v2_gene13398, Tp57577_TGAC_v2_gene14238, Tp57577_TGAC_v2_gene1458, Tp57577_TGAC_v2_gene15488, Tp57577_TGAC_v2_gene15541, Tp57577_TGAC_v2_gene15810, Tp57577_TGAC_v2_gene1609, Tp57577_TGAC_v2_gene1657, Tp57577_TGAC_v2_gene17145, Tp57577_TGAC_v2_gene17516, Tp57577_TGAC_v2_gene1804, Tp57577_TGAC_v2_gene18061, Tp57577_TGAC_v2_gene1893, Tp57577_TGAC_v2_gene19486, Tp57577_TGAC_v2_gene19494, Tp57577_TGAC_v2_gene19496,
Tp57577_TGAC_v2_gene1967, Tp57577_TGAC_v2_gene19691, Tp57577_TGAC_v2_gene19793, Tp57577_TGAC_v2_gene20243, Tp57577_TGAC_v2_gene22275, Tp57577_TGAC_v2_gene22383, Tp57577_TGAC_v2_gene22678, Tp57577_TGAC_v2_gene23007, Tp57577_TGAC_v2_gene24055, Tp57577_TGAC_v2_gene24261, Tp57577_TGAC_v2_gene24412, Tp57577_TGAC_v2_gene24513, Tp57577_TGAC_v2_gene25849, Tp57577_TGAC_v2_gene25880, Tp57577_TGAC_v2_gene26662, Tp57577_TGAC_v2_gene26799, Tp57577_TGAC_v2_gene28421, Tp57577_TGAC_v2_gene28745, Tp57577_TGAC_v2_gene30012, Tp57577_TGAC_v2_gene30058, Tp57577_TGAC_v2_gene30285, Tp57577_TGAC_v2_gene30947, Tp57577_TGAC_v2_gene31817, Tp57577_TGAC_v2_gene31820, Tp57577_TGAC_v2_gene32251,
Tp57577_TGAC_v2_gene32299, Tp57577_TGAC_v2_gene32423, Tp57577_TGAC_v2_gene32488, Tp57577_TGAC_v2_gene33430, Tp57577_TGAC_v2_gene34273, Tp57577_TGAC_v2_gene3449, Tp57577_TGAC_v2_gene34699, Tp57577_TGAC_v2_gene34714, Tp57577_TGAC_v2_gene35795, Tp57577_TGAC_v2_gene35896, Tp57577_TGAC_v2_gene35958, Tp57577_TGAC_v2_gene3634, Tp57577_TGAC_v2_gene36817, Tp57577_TGAC_v2_gene37801, Tp57577_TGAC_v2_gene37914, Tp57577_TGAC_v2_gene38112, Tp57577_TGAC_v2_gene38143, Tp57577_TGAC_v2_gene38837, Tp57577_TGAC_v2_gene4085, Tp57577_TGAC_v2_gene5218, Tp57577_TGAC_v2_gene5747, Tp57577_TGAC_v2_gene6165, Tp57577_TGAC_v2_gene6515, Tp57577_TGAC_v2_gene670, Tp57577_TGAC_v2_gene6733,
Tp57577_TGAC_v2_gene6745, Tp57577_TGAC_v2_gene6759, Tp57577_TGAC_v2_gene7006, Tp57577_TGAC_v2_gene7815, Tp57577_TGAC_v2_gene8628, Tp57577_TGAC_v2_gene9071, Tp57577_TGAC_v2_gene9505, Tp57577_TGAC_v2_gene9999

Regulon: Tp57577_TGAC_v2_gene1374 targets
